Adenosylcobalamin biosynthesis in Gordonia rhizosphera NBRC 16068

Class: Cofactor biosynthesis. Proteins placed by automatic annotation (unreviewed entries).

Sub-pathway: cob(II)yrinate a,c-diamide from precorrin-2 (aerobic route)
Step 9 of 10: hydrogenobyrinic acid a,c-diamide synthase (glutamine-hydrolyzing) (EC 6.3.5.9). Genes: cobB (GORHZ_042_00160, K6WQM6)
  hydrogenobyrinate + 2 L-glutamine + 2 ATP + 2 H2O = hydrogenobyrinate a,c-diamide + 2 L-glutamate + 2 ADP + 2 phosphate + 2 H(+) [RHEA:12544]

Sub-pathway: adenosylcobalamin from cob(II)yrinate a,c-diamide
Step 2 of 7: corrinoid adenosyltransferase (EC 2.5.1.17). Genes: GORHZ_025_00140 (K6WPL3)
  2 cob(II)alamin + reduced [electron-transfer flavoprotein] + 2 ATP = 2 adenosylcob(III)alamin + 2 triphosphate + oxidized [electron-transfer flavoprotein] + 3 H(+) [RHEA:28671]
  2 cob(II)yrinate a,c diamide + reduced [electron-transfer flavoprotein] + 2 ATP = 2 adenosylcob(III)yrinate a,c-diamide + 2 triphosphate + oxidized [electron-transfer flavoprotein] + 3 H(+) [RHEA:11528]
Step 7 of 7: adenosylcobinamide-GDP ribazoletransferase (EC 2.7.8.26). Genes: cobS (GORHZ_010_00030, K6WNW1)
  alpha-ribazole 5'-phosphate + adenosylcob(III)inamide-GDP = adenosylcob(III)alamin 5'-phosphate + GMP + H(+) [RHEA:23560]
  alpha-ribazole + adenosylcob(III)inamide-GDP = adenosylcob(III)alamin + GMP + H(+) [RHEA:16049]

Not placed at a step:
Member: nicotinate-nucleotide--dimethylbenzimidazole phosphoribosyltransferase (EC 2.4.2.21). Genes: cobT (GORHZ_010_00020, K6UXV0)
  5,6-dimethylbenzimidazole + nicotinate beta-D-ribonucleotide = alpha-ribazole 5'-phosphate + nicotinate + H(+) [RHEA:11196]
Other members. Genes: cobM (GORHZ_120_00090, K6V4A2), cobH (GORHZ_120_00140, K6V4A6), cobQ (GORHZ_057_00370, K6VR33), cobD (GORHZ_105_00130, K6WEC8), cobL (GORHZ_120_00080, K6WFK1), cobIJ (GORHZ_120_00130, K6WFK5), cobK (GORHZ_120_00100, K6WWL2)
